2508867.3 (emmamglass/ProbioticsAndWomensHealth): Pantothenate and CoA biosynthesis
Organism: Prevotella brunnea
9 reactions and 7 genes.
The model file names no subsystems; reactions are grouped by the subsystem or pathway that their identifiers have in BiGG, VMH, KEGG or MetaCyc, so a group may be only a fragment of its pathway.
The model names genes by KEGG entries, such as pit:PIN17_A1404. These are probably homologs, not this organism's own genes.

1. ATP:pantothenate 4'-phosphotransferase, EC 2.7.1.33, 2.7.1.34
   Pantetheine + ATP ⇌ Phosphopantetheine + ADP + H+  (cytosol)
   Genes: pit:PIN17_A1404

2. Pantetheine-Phosphate Adenylyltransferase, EC 2.7.7.3
   ATP + Phosphopantetheine → PPi + Dephospho-CoA  (cytosol)
   Genes: pit:PIN17_A0516

3. Dephospho-Coa Kinase, EC 2.7.1.24
   Dephospho-CoA + ATP → ADP + CoA + H+  (cytosol)
   Genes: pdt:Prede_1602 or pit:PIN17_A1131

4. ATP:pantothenate 4'-phosphotransferase, EC 2.7.1.33
   PAN + ATP ⇌ ADP + H+ + 4-phosphopantothenate  (cytosol)
   Genes: pit:PIN17_A1404

5. (R)-4'-Phosphopantothenate:L-Cysteine Ligase, EC 6.3.2.5
   4-phosphopantothenate + CTP + L-Cysteine → PPi + CMP + 2 H+ + (R)-4'-Phosphopantothenoyl-L-cysteine  (cytosol)
   Genes: pit:PIN17_0441

6. N-[(R)-4'-Phosphopantothenoyl]-L-cysteine carboxy-lyase, EC 4.1.1.36
   (R)-4'-Phosphopantothenoyl-L-cysteine + H+ → Phosphopantetheine + CO2  (cytosol)
   Genes: pit:PIN17_0441

7. ATP:pantothenate 4'-phosphotransferase, EC 2.7.1.33
   N-Pantothenoylcysteine + ATP ⇌ ADP + H+ + (R)-4'-Phosphopantothenoyl-L-cysteine  (cytosol)
   Genes: pit:PIN17_A1404

8. CoA:apo-[acyl-carrier-protein] pantetheinephosphotransferase, EC 2.7.8.-, 2.7.8.7
   apo-ACP + CoA ⇌ ACP + Adenosine 3-5-bisphosphate  (cytosol)
   Genes: pit:PIN17_A1598

9. 3-CH3-2-OXOBUTANOATE-OH-CH3-XFER-RXN, EC 2.1.2.11
   H2O + 3-Methyl-2-oxobutanoate + 5-10-Methylenetetrahydrofolate ⇌ 2-Dehydropantoate + Tetrahydrofolate  (cytosol)
   Genes: pit:PIN17_0300